Hydrogen sulfide biosynthesis in Duffyella gerundensis

Class: Sulfur metabolism. Proteins placed by automatic annotation (unreviewed entries).

Sub-pathway: sulfite from sulfate
Step 1 of 3: sulfate adenylyltransferase (EC 2.7.7.4). Genes: cysD (EM595_2810, A0A0U5GPU7), cysN (EM595_2809, A0A0U5L7C3)
  sulfate + ATP + H(+) = adenosine 5'-phosphosulfate + diphosphate [RHEA:18133]
Step 2 of 3: adenylyl-sulfate kinase (EC 2.7.1.25). Genes: cysC (EM595_2808, A0A0U5L532)
  adenosine 5'-phosphosulfate + ATP = 3'-phosphoadenylyl sulfate + ADP + H(+) [RHEA:24152]
Step 3 of 3: phosphoadenylyl-sulfate reductase (thioredoxin) (EC 1.8.4.8). Genes: cysH (EM595_2812, A0A0U5L8J8)
  [thioredoxin]-disulfide + sulfite + adenosine 3',5'-bisphosphate + 2 H(+) = [thioredoxin]-dithiol + 3'-phosphoadenylyl sulfate [RHEA:11724]

Sub-pathway: hydrogen sulfide from sulfite (NADPH route)
Step 1 of 1: assimilatory sulfite reductase (NADPH) (EC 1.8.1.2). Genes: cysI (EM595_2813, A0A0U5GPZ9), cysJ (EM595_2814, A0A0U5L7K0)
  hydrogen sulfide + 3 NADP(+) + 3 H2O = sulfite + 3 NADPH + 4 H(+) [RHEA:13801]
